Coenzyme metabolism > chlorophyll metabolism > chlorophyll biosynthesis > magnesium-chelatase complex > component CHLH
Spirodela polyrhiza, MapMan bin assignment (MapMan store resource 545)

Identifier: 7.13.1.1.2
Parent bin: Coenzyme metabolism > chlorophyll metabolism > chlorophyll biosynthesis > magnesium-chelatase complex

Genes assigned to this bin (1):
- spipo22g0000400
